Organism: Brenneria alni. Proteins placed by automatic annotation (unreviewed entries).

Member: dTDP-4-amino-4,6-dideoxygalactose transaminase (EC 2.6.1.59). Genes: wecE (BIY29_13480, A0A421DLN8)
  dTDP-4-amino-4,6-dideoxy-alpha-D-galactose + 2-oxoglutarate = dTDP-4-dehydro-6-deoxy-alpha-D-glucose + L-glutamate [RHEA:10368]
Member: UDP-N-acetylglucosamine 2-epimerase (non-hydrolyzing) (EC 5.1.3.14). Genes: wecB (BIY29_13500, A0A421DLT1)
  UDP-N-acetyl-alpha-D-glucosamine = UDP-N-acetyl-alpha-D-mannosamine [RHEA:17213]
Member: UDP-N-acetyl-D-mannosamine dehydrogenase (EC 1.1.1.336). Genes: wecC (BIY29_13495, A0A421DLX6)
  UDP-N-acetyl-alpha-D-mannosamine + 2 NAD(+) + H2O = UDP-N-acetyl-alpha-D-mannosaminouronate + 2 NADH + 3 H(+) [RHEA:25780]
Member: UDP-N-acetylglucosamine--undecaprenyl-phosphate N-acetylglucosaminephosphotransferase (EC 2.7.8.33). Genes: wecA (BIY29_13510, A0A421DLT5), wecA (BIY29_06120, A0A421DQW0)
  di-trans,octa-cis-undecaprenyl phosphate + UDP-N-acetyl-alpha-D-glucosamine = N-acetyl-alpha-D-glucosaminyl-di-trans,octa-cis-undecaprenyl diphosphate + UMP [RHEA:28090]
Member: lipopolysaccharide N-acetylmannosaminouronosyltransferase (EC 2.4.1.180). Genes: wecG (BIY29_13460, A0A421DLV9)
  UDP-N-acetyl-alpha-D-mannosaminouronate + N-acetyl-alpha-D-glucosaminyl-di-trans,octa-cis-undecaprenyl diphosphate = beta-D-ManNAcA-(1->4)-alpha-D-GlcNAc-di-trans,octa-cis-undecaprenyl diphosphate + UDP + H(+) [RHEA:28366]
Member: TDP-N-acetylfucosamine:lipid II N-acetylfucosaminyltransferase (EC 2.4.1.325). Genes: wecF (BIY29_13470, A0A421DLS8)
  beta-D-ManNAcA-(1->4)-alpha-D-GlcNAc-di-trans,octa-cis-undecaprenyl diphosphate + dTDP-4-acetamido-4,6-dideoxy-alpha-D-galactose = alpha-D-FucNAc4-(1->4)-beta-D-ManNAcA-(1->4)-D-GlcNAc-undecaprenyl diphosphate + dTDP + H(+) [RHEA:28759]
Member: dTDP-4-amino-4,6-dideoxy-D-galactose acyltransferase (EC 2.3.1.210). Genes: wecD (BIY29_13485, A0A421DLV7)
  dTDP-4-amino-4,6-dideoxy-alpha-D-galactose + acetyl-CoA = dTDP-4-acetamido-4,6-dideoxy-alpha-D-galactose + CoA + H(+) [RHEA:34443]
Other members. Genes: wecH (BIY29_17805, A0A421DJJ1), wzxE (BIY29_13475, A0A421DLP7), wzyE (BIY29_13465, A0A421DLR3), wzzE (BIY29_13505, A0A421DM16)

Pathway: enterobacterial common antigen biosynthesis (bacterial outer membrane biogenesis) in Brenneria alni.
